Riboflavin biosynthesis in Nakamurella antarctica

Class: Cofactor biosynthesis. Proteins placed by automatic annotation (unreviewed entries).

Sub-pathway: 2-hydroxy-3-oxobutyl phosphate from D-ribulose 5-phosphate
Step 1 of 1: 3,4-dihydroxy-2-butanone-4-phosphate synthase (EC 4.1.99.12); GTP cyclohydrolase II (EC 3.5.4.25). Genes: ribBA (EH165_04660, A0A3G8ZLA2)
  D-ribulose 5-phosphate = (2S)-2-hydroxy-3-oxobutyl phosphate + formate + H(+) [RHEA:18457]
  GTP + 4 H2O = 2,5-diamino-6-hydroxy-4-(5-phosphoribosylamino)-pyrimidine + formate + 2 phosphate + 3 H(+) [RHEA:23704]

Sub-pathway: 5-amino-6-(D-ribitylamino)uracil from GTP
Step 2 of 4: diaminohydroxyphosphoribosylaminopyrimidine deaminase (EC 3.5.4.26); 5-amino-6-(5-phosphoribosylamino)uracil reductase (EC 1.1.1.193). Genes: ribD (EH165_02335, A0A3G8ZIH3)
  2,5-diamino-6-hydroxy-4-(5-phosphoribosylamino)-pyrimidine + H2O + H(+) = 5-amino-6-(5-phospho-D-ribosylamino)uracil + NH4(+) [RHEA:21868]
  5-amino-6-(5-phospho-D-ribitylamino)uracil + NADP(+) = 5-amino-6-(5-phospho-D-ribosylamino)uracil + NADPH + H(+) [RHEA:17845]

Sub-pathway: riboflavin from 2-hydroxy-3-oxobutyl phosphate and 5-amino-6-(D-ribitylamino)uracil
Step 1 of 2: 6,7-dimethyl-8-ribityllumazine synthase (EC 2.5.1.78). Genes: ribH (EH165_04665, A0A3G8ZK36)
  (2S)-2-hydroxy-3-oxobutyl phosphate + 5-amino-6-(D-ribitylamino)uracil = 6,7-dimethyl-8-(1-D-ribityl)lumazine + phosphate + 2 H2O + H(+) [RHEA:26152]
